Organism: Punica granatum
Source: MapMan bin assignment (PLAZA 5.0)

Genes assigned to this bin (2):
- PGR042G0881
- PGR042G1561

MapMan bin: Solute transport > primary active transport > V-type ATPase complex > peripheral V1 subcomplex > subunit D
Identifier: 24.1.1.2.4
Parent bin: Solute transport > primary active transport > V-type ATPase complex > peripheral V1 subcomplex
